Path2Models BMID000000142422: Butanoate metabolism
Organism: Brucella suis biovar 1 (strain 1330)
15 reactions and 28 genes.
The model assigns no subsystems; reactions are grouped by the KEGG pathway of their KEGG reaction, so a group may be only a fragment of its pathway. Arrows are two-way because the pipeline did not curate directions.

1. (S)-3-Hydroxybutanoyl-CoA hydro-lyase, EC 4.2.1.-, 4.2.1.116, 4.2.1.17, 4.2.1.55
   H2O + crotonoyl-CoA(4-) <=> (S)-3-hydroxybutanoyl-CoA(4-)  (intracellular)
   Genes: BS1330_I2178 or BS1330_II0786

2. (S)-3-Hydroxybutanoyl-CoA:NAD+ oxidoreductase, EC 1.1.1.157, 1.1.1.211, 1.1.1.35
   H(+) + NADH(2-) + acetoacetyl-CoA(4-) <=> (S)-3-hydroxybutanoyl-CoA(4-) + NAD(+)  (intracellular)
   Genes: BS1330_II0786 or BS1330_I1963 or BS1330_II0220 or BS1330_II1078

3. (S)-3-Hydroxybutanoyl-CoA 3-epimerase, EC 5.1.2.3
   (R)-3-hydroxybutanoyl-CoA(4-) <=> (S)-3-hydroxybutanoyl-CoA(4-)  (intracellular)
   Genes: BS1330_II0786

4. (S)-3-Hydroxybutanoyl-CoA:NADP+ oxidoreductase, EC 1.1.1.157, 1.1.1.35
   H(+) + acetoacetyl-CoA(4-) + NADPH <=> (S)-3-hydroxybutanoyl-CoA(4-) + NADP(+)  (intracellular)
   Genes: BS1330_I1963 or BS1330_II0220 or BS1330_II1078 or BS1330_II0786

5. Succinate-semialdehyde:NADP+ oxidoreductase, EC 1.2.1.16, 1.2.1.79
   2 H(+) + succinate(2-) + NADPH <=> 4-oxobutanoate + H2O + NADP(+)  (intracellular)
   Genes: BS1330_I1634 or BS1330_II0396 or BS1330_II1068

6. Succinate-semialdehyde:NAD+ oxidoreductase, EC 1.2.1.16, 1.2.1.24
   2 H(+) + NADH(2-) + succinate(2-) <=> 4-oxobutanoate + H2O + NAD(+)  (intracellular)
   Genes: BS1330_I1634 or BS1330_II0396 or BS1330_II1068

7. (R)-3-Hydroxybutanoate:NAD+ oxidoreductase, EC 1.1.1.30
   (R)-3-hydroxybutanoate + NAD(+) <=> H(+) + NADH(2-) + acetoacetate  (intracellular)
   Genes: BS1330_I1773

8. Acetoacetate:CoA ligase (AMP-forming), EC 6.2.1.16
   diphosphate(3-) + acetoacetyl-CoA(4-) + AMP <=> CoA + acetoacetate + ATP  (intracellular)
   Genes: BS1330_I0021

9. 4-aminobutyrate transaminase (pyruvate dependent), EC 2.6.1.-, 2.6.1.96
   4-oxobutanoate + L-alanine zwitterion <=> 4-aminobutanoate + pyruvate  (intracellular)
   Genes: BS1330_I0191

10. 4-aminobutanoate:2-oxoglutarate aminotransferase, EC 2.6.1.19
   4-oxobutanoate + L-glutamate <=> 4-aminobutanoate + 2-oxoglutarate  (intracellular)
   Genes: BS1330_I0191

11. pyruvate:pyruvate acetaldehydetransferase (decarboxylating), EC 2.2.1.6, 4.1.3.18
   H(+) + 2 pyruvate <=> CO(2) + 2-acetyllactate  (intracellular)
   Genes: BS1330_I1382 or BS1330_I1383 or BS1330_II0937

12. pyruvate:ferredoxin 2-oxidoreductase (CoA-acetylating), EC 1.2.7.-, 1.2.7.1
   H(+) + CO(2) + reduced ferredoxin + acetyl-CoA(4-) <=> CoA + oxidized ferredoxin + pyruvate  (intracellular)
   Genes: BS1330_I1122 or BS1330_I1123 or BS1330_I1124 or BS1330_I1125 or BS1330_I1912 or BS1330_II0033 or BS1330_II0522

13. Acetyl-CoA:formate C-acetyltransferase, EC 1.97.1.4, 2.3.1.54
   CoA + pyruvate <=> acetyl-CoA(4-) + formate  (intracellular)
   Genes: BS1330_I1122 or BS1330_I1123 or BS1330_I1124 or BS1330_I1125 or BS1330_I1912 or BS1330_II0033 or BS1330_II0522

14. Acetyl-CoA:acetyl-CoA C-acetyltransferase, EC 2.3.1.16, 2.3.1.9
   CoA + acetoacetyl-CoA(4-) <=> 2 acetyl-CoA(4-)  (intracellular)
   Genes: BS1330_I1766 or BS1330_II0445 or BS1330_II0787

15. Succinate:ubiquinone oxidoreductase, EC 1.3.5.1
   succinate(2-) + Ubiquinone <=> Ubiquinol + fumarate(2-)  (intracellular)
   Genes: BS1330_I1895 or BS1330_I1896 or BS1330_I1897 or BS1330_I1898

Genes: BS1330_II0786, BS1330_I1963, BS1330_II0220, BS1330_II1078, BS1330_I2178, BS1330_I1766, BS1330_II0445, BS1330_II0787, BS1330_I1773, BS1330_I1634, BS1330_II0396, BS1330_II1068, BS1330_I0191, BS1330_I1382, BS1330_I1383, BS1330_II0937, BS1330_I0021, BS1330_I1122, BS1330_I1123, BS1330_I1124, BS1330_I1125, BS1330_I1912, BS1330_II0033, BS1330_II0522, BS1330_I1895, BS1330_I1896, BS1330_I1897, BS1330_I1898